MapMan bin: Chromatin organisation > nucleosome remodeling > INO80 chromatin remodeling complex > component ARP5
Species: Setaria italica
Database: MapMan bin assignment (PLAZA 5.0)
Identifier: 12.4.3.2
Parent bin: Chromatin organisation > nucleosome remodeling > INO80 chromatin remodeling complex

Genes assigned to this bin (1):
- Seita.5G099900
